Pathway: Mannose type O-glycan biosynthesis - Odobenus rosmarus divergens (Pacific walrus)
KEGG pathway oro00515
Organism: Odobenus rosmarus divergens (Pacific walrus) (Eukaryotes > Animals > Mammals > Carnivora)
Genes are placed on KEGG's reference pathway by orthology. The organism may not use every step.
Class: Metabolism > Glycan biosynthesis and metabolism

[O-glycan biosynthesis, mannose type (core M3) (module M00872, complete in this genome)]
Step 1: Dolichyl phosphate D-mannose + [Protein]-L-serine => (Man)1 (Ser/Thr)1. Dolichyl phosphate D-mannose + [Protein]-L-serine <=> Dolichyl phosphate + G13027 (R07620, EC 2.4.1.109). Catalysed by dolichyl-phosphate-mannose-protein mannosyltransferase: POMT1 (101367697), POMT2 (101384613).
Step 2: (Man)1 (Ser/Thr)1 => (GlcNAc)1 (Man)1 (Ser/Thr)1. UDP-N-acetyl-D-glucosamine + G13027 <=> UDP + G13087 (R11407, EC 2.4.1.312). Catalysed by protein O-mannose beta-1,4-N-acetylglucosaminyltransferase: POMGNT2 (101374856).
Step 3: (GlcNAc)1 (Man)1 (Ser/Thr)1 => O-mannose core M3. G13087 + UDP-N-acetyl-D-galactosamine <=> O-mannose core M3 + UDP (R12292, EC 2.4.1.313). Catalysed by beta-1,3-N-acetylgalactosaminyltransferase 2: B3GALNT2 (101372831).
Step 4: O-mannose core M3 => Phospho-core M3. O-mannose core M3 + ATP <=> Phospho-core M3 + ADP (R12293, EC 2.7.1.183). Catalysed by glycoprotein-mannosyl O6-kinase: POMK (101370967).
Step 5: New starting compound: CTP + D-Ribitol 5-phosphate => CDP-ribitol. CTP + D-Ribitol 5-phosphate <=> Diphosphate + CDP-ribitol (R02921, EC 2.7.7.40). Catalysed by D-ribitol-5-phosphate cytidylyltransferase: CRPPA (101376511).
Step 6: CDP-ribitol + Phospho-core M3 => (GalNAc)1 (GlcNAc)1 (Man)1 (Rib-ol)1 (P)2 (Ser/Thr)1. Phospho-core M3 + CDP-ribitol <=> G13093 + CMP (R12294, EC 2.7.8.-). Catalysed by fukutin: FKTN (101380428).
Step 7: (GalNAc)1 (GlcNAc)1 (Man)1 (Rib-ol)1 (P)2 (Ser/Thr)1 => (GalNAc)1 (GlcNAc)1 (Man)1 (Rib-ol)2 (P)3 (Ser/Thr)1. G13093 + CDP-ribitol <=> G13094 + CMP (R12295, EC 2.7.8.-). Catalysed by fukutin-related protein: FKRP (101369912).
Step 8: (GalNAc)1 (GlcNAc)1 (Man)1 (Rib-ol)2 (P)3 (Ser/Thr)1 => (GalNAc)1 (GlcNAc)1 (Man)1 (Rib-ol)2 (Xyl)1 (P)3 (Ser/Thr)1. UDP-D-xylose + G13094 <=> UDP + G13095 (R12244, EC 2.4.2.61). Catalysed by alpha-dystroglycan beta1,4-xylosyltransferase: RXYLT1 (101385557).
Step 9: (GalNAc)1 (GlcNAc)1 (Man)1 (Rib-ol)2 (Xyl)1 (P)3 (Ser/Thr)1 => (GalNAc)1 (GlcA)1 (GlcNAc)1 (Man)1 (Rib-ol)2 (Xyl)1 (P)3 (Ser/Thr)1. G13095 + UDP-D-glucuronate <=> G13096 + UDP (R12296, EC 2.4.1.-). Catalysed by beta-1,4-glucuronyltransferase 1: B4GAT1 (101369271).
Step 10: (GalNAc)1 (GlcA)1 (GlcNAc)1 (Man)1 (Rib-ol)2 (Xyl)1 (P)3 (Ser/Thr)1 => (GalNAc)1 (GlcA)1 (GlcNAc)1 (Man)1 (Rib-ol)2 (Xyl)2 (P)3 (Ser/Thr)1. G13096 + UDP-D-xylose <=> G13097 + UDP (R12297, EC 2.4.2.-). Catalysed by glycosyltransferase-like protein LARGE: LARGE1 (101372767), LARGE2 (101386584).
Step 11: (GalNAc)1 (GlcA)1 (GlcNAc)1 (Man)1 (Rib-ol)2 (Xyl)2 (P)3 (Ser/Thr)1 => (GalNAc)1 (GlcA)2 (GlcNAc)1 (Man)1 (Rib-ol)2 (Xyl)2 (P)3 (Ser/Thr)1. G13097 + UDP-D-glucuronate <=> G13098 + UDP (R12298, EC 2.4.1.-). Catalysed by glycosyltransferase-like protein LARGE: LARGE1, LARGE2.

[Further reactions]
(Man)1 (Ser/Thr)1 => (GlcNAc)1 (Man)1 (Ser/Thr)1. UDP-N-acetyl-D-glucosamine + G13027 <=> UDP + G13026 (R07619, EC 2.4.1.-). Catalysed by beta-1,2-N-acetylglucosaminyltransferase: POMGNT1 (101373541).
(GlcNAc)1 (Man)1 (Ser/Thr)1 => (GlcNAc)2 (Man)1 (Ser/Thr)1. UDP-N-acetyl-D-glucosamine + G13026 <=> UDP + G13028 (R07621, EC 2.4.1.-). Catalysed by mannosyl alpha-1,6-glycoprotein beta-1,6-N-acetyl-glucosaminyltransferase, isozyme B: MGAT5B (101370759).

[Other genes on the map]
B3GAT1 (101374853): galactosylgalactosylxylosylprotein 3-beta-glucuronosyltransferase 1 isoform X1 [K00735; EC 2.4.1.135]
ST3GAL3 (101366681): CMP-N-acetylneuraminate-beta-1,4-galactoside alpha-2,3-sialyltransferase isoform X1 [K00781; EC 2.4.3.6]
FUT9 (101373062): alpha-(1,3)-fucosyltransferase 9 [K03663; EC 2.4.1.152]
B4GALT1 (101362571): beta-1,4-galactosyltransferase 1 isoform X1 [K07966; EC 2.4.1.22, 2.4.1.90, 2.4.1.38, 2.4.1.-]
B4GALT2 (101364688): beta-1,4-galactosyltransferase 2 isoform X1 [K07967; EC 2.4.1.22, 2.4.1.90, 2.4.1.38, 2.4.1.-]
B4GALT3 (101366805): beta-1,4-galactosyltransferase 3 [K07968; EC 2.4.1.90, 2.4.1.38, 2.4.1.-]
CHST10 (101368238): carbohydrate 3-sulfotransferase 10 [K09674; EC 2.8.2.-]
B3GAT2 (101371974): galactosylgalactosylxylosylprotein 3-beta-glucuronosyltransferase 2 [K10157; EC 2.4.1.135]

[Modules complete in this genome]
O-glycan biosynthesis, mannose type (core M3) (M00872)
